Organism: Pontibacter akesuensis. Proteins placed by automatic annotation (unreviewed entries).

Sub-pathway: L-serine from 3-phospho-D-glycerate
Step 1 of 3: phosphoglycerate dehydrogenase (EC 1.1.1.95); 2-oxoglutarate reductase (EC 1.1.1.399). Genes: SAMN04487941_3297 (A0A1I7K1W4)
  (2R)-3-phosphoglycerate + NAD(+) = 3-phosphooxypyruvate + NADH + H(+) [RHEA:12641]
  (R)-2-hydroxyglutarate + NAD(+) = 2-oxoglutarate + NADH + H(+) [RHEA:49612]
Step 2 of 3: phosphoserine transaminase (EC 2.6.1.52). Genes: SAMN04487941_3298 (A0A1I7K252)
  O-phospho-L-serine + 2-oxoglutarate = 3-phosphooxypyruvate + L-glutamate [RHEA:14329]
  4-(phosphooxy)-L-threonine + 2-oxoglutarate = (R)-3-hydroxy-2-oxo-4-phosphooxybutanoate + L-glutamate [RHEA:16573]

Pathway: L-serine biosynthesis (amino-acid biosynthesis) in Pontibacter akesuensis.
